A KEGG organism pathway
Organism: Parasaccharibacter sp. TMW 2.1888 (Prokaryotes > Bacteria > Alphaproteobacteria > Parasaccharibacter)
Projected from a reference pathway through KEGG orthologs, so not all of it need apply to this organism.

Reaction sequence 1
1. D-Glucose 1-phosphate => dTDP-glucose. dTTP + D-Glucose 1-phosphate <=> Diphosphate + dTDP-glucose (R02328, EC 2.7.7.24). Catalysed by glucose-1-phosphate thymidylyltransferase: rfbA (DTQ13_03905).
2. dTDP-glucose => dTDP-4-oxo-6-deoxy-D-glucose. dTDP-glucose <=> dTDP-4-oxo-6-deoxy-D-glucose + H2O (R06513, EC 4.2.1.46). Catalysed by dTDP-glucose 4,6-dehydratase: rfbB (DTQ13_03910).
3. dTDP-4-oxo-6-deoxy-D-glucose <=> dTDP-4-dehydro-beta-L-rhamnose (R06514, EC 5.1.3.13). Catalysed by dTDP-4-dehydrorhamnose 3,5-epimerase: rfbC (DTQ13_03900).
4. dTDP-4-dehydro-beta-L-rhamnose => dTDP-L-rhamnose. dTDP-L-rhamnose + NADP+ <=> dTDP-4-dehydro-beta-L-rhamnose + NADPH + H+ (R02777, EC 1.1.1.133). Catalysed by dTDP-4-dehydrorhamnose reductase: rfbD (DTQ13_03895).

Further reactions
1D-myo-Inositol 3-phosphate => myo-Inositol. 1D-myo-Inositol 3-phosphate + H2O <=> myo-Inositol + Orthophosphate (R01187, EC 3.1.3.25). Catalysed by myo-inositol-1(or 4)-monophosphatase: DTQ13_00110, DTQ13_01455.
D-Glucose => D-Glucose 6-phosphate. ATP + D-Glucose <=> ADP + D-Glucose 6-phosphate (R00299, EC 2.7.1.2). Catalysed by glucokinase: glk (DTQ13_09110).

This pathway is Streptomycin biosynthesis - Parasaccharibacter sp. TMW 2.1888.
KEGG pathway parz00521
Class: Metabolism > Biosynthesis of other secondary metabolites

Modules complete in this genome
dTDP-L-Rha biosynthesis, Glc-1P => dTDP-L-Rha (M00793)
